One subsystem of EMBL GEMs Desulfurobacterium indicum K6013, a genome-scale metabolic model of Desulfurobacterium indicum K6013: 6 reactions and 8 genes.
The model file names no subsystems; reactions are grouped by the subsystem or pathway that their identifiers have in BiGG, VMH, KEGG or MetaCyc, so a group may be only a fragment of its pathway.

reaction | equation | compartment | EC | gene rule | PMID
Alanine racemase | L-Alanine <=> D-Alanine | cytosol | 5.1.1.1 | WP_076712143.1 | -
L-alanine transaminase | 2-Oxoglutarate + L-Alanine <=> L-Glutamate + Pyruvate | cytosol | 2.6.1.2 | WP_076712462.1 or WP_076712968.1 | -
Aspartate transaminase | 2-Oxoglutarate + L-Aspartate <=> L-Glutamate + Oxaloacetate | cytosol | 2.6.1.1 | WP_076712711.1 or WP_078058134.1 | -
E L-alanine-alpha-keto acid aminotransferase | L-Alanine + Oxaloacetate <=> L-Aspartate + Pyruvate | cytosol | 2.6.1.12 | WP_076713071.1 | -
L-aspartate oxidase | L-Aspartate + H2O + O2 => Hydrogen peroxide + Ammonium + Oxaloacetate | cytosol | 1.4.3.2 | WP_076713609.1 | -
L-aspartase | L-Aspartate => Fumarate + Ammonium | cytosol | 4.3.1.1 | WP_076712575.1 | -

Genes: WP_076712143.1, WP_076712462.1, WP_076712968.1, WP_076713609.1, WP_076712575.1, WP_076712711.1, WP_078058134.1, WP_076713071.1

Subsystem: Alanine and Aspartate Metabolism